Flagellar assembly - Mesotoga infera
KEGG pathway minf02040
Organism: Mesotoga infera (Prokaryotes > Bacteria > Thermotogota > Mesotoga)
Genes are placed on KEGG's reference pathway by orthology. The organism may not use every step.
Class: Cellular Processes > Cell motility

Genes
* sigA (MESINF_2297): RNA polymerase sigma factor SigA [K03086]
* MESINF_1982: Sigma-54 DNA-binding domain protein [K03092]
